Organism: Gordonia effusa NBRC 100432. Proteins placed by automatic annotation (unreviewed entries).

Sub-pathway: (S)-tetrahydrodipicolinate from L-aspartate
Step 1 of 4: aspartate kinase (EC 2.7.2.4). Genes: ask (GOEFS_069_00090, H0R1D2)
  L-aspartate + ATP = 4-phospho-L-aspartate + ADP [RHEA:23776]
Step 2 of 4: aspartate-semialdehyde dehydrogenase (EC 1.2.1.11). Genes: asd (GOEFS_069_00080, H0R1D1)
  L-aspartate 4-semialdehyde + phosphate + NADP(+) = 4-phospho-L-aspartate + NADPH + H(+) [RHEA:24284]
Step 3 of 4: 4-hydroxy-tetrahydrodipicolinate synthase (EC 4.3.3.7). Genes: dapA (GOEFS_075_00180, H0R1Z2), dapA (GOEFS_106_00560, H0R509)
  L-aspartate 4-semialdehyde + pyruvate = (2S,4S)-4-hydroxy-2,3,4,5-tetrahydrodipicolinate + H2O + H(+) [RHEA:34171]
Step 4 of 4: 4-hydroxy-tetrahydrodipicolinate reductase (EC 1.17.1.8). Genes: dapB (GOEFS_075_00310, H0R205)
  (S)-2,3,4,5-tetrahydrodipicolinate + NAD(+) + H2O = (2S,4S)-4-hydroxy-2,3,4,5-tetrahydrodipicolinate + NADH + H(+) [RHEA:35323]
  (S)-2,3,4,5-tetrahydrodipicolinate + NADP(+) + H2O = (2S,4S)-4-hydroxy-2,3,4,5-tetrahydrodipicolinate + NADPH + H(+) [RHEA:35331]

Sub-pathway: LL-2,6-diaminopimelate from (S)-tetrahydrodipicolinate (succinylase route)
Step 1 of 3: 2,3,4,5-tetrahydropyridine-2,6-dicarboxylate N-succinyltransferase (EC 2.3.1.117). Genes: dapD (GOEFS_132_01020, H0R720)
  (S)-2,3,4,5-tetrahydrodipicolinate + succinyl-CoA + H2O = (S)-2-succinylamino-6-oxoheptanedioate + CoA [RHEA:17325]

Sub-pathway: DL-2,6-diaminopimelate from LL-2,6-diaminopimelate
Step 1 of 1: diaminopimelate epimerase (EC 5.1.1.7). Genes: dapF (GOEFS_042_00480, H0QYQ6)
  (2S,6S)-2,6-diaminopimelate = meso-2,6-diaminopimelate [RHEA:15393]

Sub-pathway: L-lysine from DL-2,6-diaminopimelate
Step 1 of 1: diaminopimelate decarboxylase (EC 4.1.1.20). Genes: lysA (GOEFS_017_00320, H0QVR5)
  meso-2,6-diaminopimelate + H(+) = L-lysine + CO2 [RHEA:15101]

Pathway: L-lysine biosynthesis via DAP pathway (amino-acid biosynthesis) in Gordonia effusa NBRC 100432.
